Pyruvate metabolism - Aeromicrobium wangtongii
KEGG pathway awn00620
Organism: Aeromicrobium wangtongii (Prokaryotes > Bacteria > Actinomycetota > Aeromicrobium)
Projected from a reference pathway through KEGG orthologs, so not all of it need apply to this organism.
Class: Metabolism > Carbohydrate metabolism

Pyruvate oxidation, pyruvate => acetyl-CoA (module M00307, complete in this genome)
1. Pyruvate + Thiamin diphosphate => 2-(alpha-Hydroxyethyl)thiamine diphosphate. Pyruvate + Thiamin diphosphate <=> 2-(alpha-Hydroxyethyl)thiamine diphosphate + CO2 (R00014, EC 1.2.4.1). Catalysed by pyruvate dehydrogenase E1 component: aceE (NQV15_06180).
2. 2-(alpha-Hydroxyethyl)thiamine diphosphate + Enzyme N6-(lipoyl)lysine <=> [Dihydrolipoyllysine-residue acetyltransferase] S-acetyldihydrolipoyllysine + Thiamin diphosphate (R03270, EC 1.2.4.1). Catalysed by pyruvate dehydrogenase E1 component: aceE.
3. [Dihydrolipoyllysine-residue acetyltransferase] S-acetyldihydrolipoyllysine <=> Acetyl-CoA + Enzyme N6-(dihydrolipoyl)lysine. Acetyl-CoA + Enzyme N6-(dihydrolipoyl)lysine <=> CoA + [Dihydrolipoyllysine-residue acetyltransferase] S-acetyldihydrolipoyllysine (R02569, EC 2.3.1.12). Catalysed by pyruvate dehydrogenase E2 component (dihydrolipoyllysine-residue acetyltransferase): sucB (NQV15_06660).
Alternative to steps 1-3: Pyruvate => Acetyl-CoA. Pyruvate + CoA + NAD+ <=> Acetyl-CoA + CO2 + NADH + H+ (R00209, EC 1.2.1.104). Catalysed by pyruvate dehydrogenase E1 component: aceE; dihydrolipoyl dehydrogenase: lpdA (NQV15_06665); pyruvate dehydrogenase E2 component (dihydrolipoyllysine-residue acetyltransferase): sucB.
4. Enzyme N6-(dihydrolipoyl)lysine <=> Enzyme N6-(lipoyl)lysine. Enzyme N6-(dihydrolipoyl)lysine + NAD+ <=> Enzyme N6-(lipoyl)lysine + NADH + H+ (R07618, EC 1.8.1.4). Catalysed by dihydrolipoyl dehydrogenase: lpdA.

CAM (Crassulacean acid metabolism), dark (module M00168, complete in this genome)
1. Phosphoenolpyruvate + CO2 => Oxaloacetate. Orthophosphate + Oxaloacetate <=> H2O + Phosphoenolpyruvate + CO2 (R00345, EC 4.1.1.31). Catalysed by phosphoenolpyruvate carboxylase: ppc (NQV15_00660).
2. Oxaloacetate <=> (S)-Malate. (S)-Malate + NAD+ <=> Oxaloacetate + NADH + H+ (R00342, EC 1.1.1.37). Catalysed by malate dehydrogenase: NQV15_14565.

Further reactions
Pyruvate <=> Phosphoenolpyruvate. ATP + Pyruvate + Orthophosphate <=> AMP + Phosphoenolpyruvate + Diphosphate (R00206, EC 2.7.9.1). Catalysed by pyruvate, orthophosphate dikinase: NQV15_07685.
Phosphoenolpyruvate => Pyruvate. ATP + Pyruvate <=> ADP + Phosphoenolpyruvate (R00200, EC 2.7.1.40). Catalysed by pyruvate kinase: pyk (NQV15_07190).
Acetyl phosphate => Acetate. Acetyl phosphate + H2O <=> Acetate + Orthophosphate (R00317, EC 3.6.1.7). Catalysed by acylphosphatase: NQV15_05830.
Acetate <=> Acetyl adenylate. ATP + Acetate <=> Diphosphate + Acetyl adenylate (R00316, EC 6.2.1.1). Catalysed by acetyl-CoA synthetase: acs (NQV15_01305), NQV15_08760.
Acetyl adenylate <=> Acetyl-CoA. Acetyl adenylate + CoA <=> AMP + Acetyl-CoA (R00236, EC 6.2.1.1). Catalysed by acetyl-CoA synthetase: acs, NQV15_08760.
Acetyl-CoA => Acetoacetyl-CoA. 2 Acetyl-CoA <=> CoA + Acetoacetyl-CoA (R00238, EC 2.3.1.9). Catalysed by acetyl-CoA C-acetyltransferase: NQV15_05180, NQV15_08300, NQV15_13015, NQV15_16220, NQV15_16770, NQV15_16855, NQV15_16860, NQV15_17165, NQV15_17695.
Acetyl-CoA => (S)-Malate. (S)-Malate + CoA <=> Acetyl-CoA + H2O + Glyoxylate (R00472, EC 2.3.3.9). Catalysed by malate synthase: NQV15_03815.
(S)-Malate <=> Pyruvate. (S)-Malate + NAD+ <=> Pyruvate + CO2 + NADH + H+ (R00214, EC 1.1.1.38). Catalysed by malate dehydrogenase (oxaloacetate-decarboxylating): NQV15_01755, NQV15_13305.
Pyruvate => Oxaloacetate. ATP + Pyruvate + HCO3- <=> ADP + Orthophosphate + Oxaloacetate (R00344, EC 6.4.1.1). Catalysed by pyruvate carboxylase: NQV15_16890.
Acetate <=> Acetyl-CoA. Succinyl-CoA + Acetate <=> Acetyl-CoA + Succinate (R10343, EC 2.8.3.18). Catalysed by succinyl-CoA:acetate CoA-transferase: NQV15_06455.
Acetyl-CoA => Malonyl-CoA. ATP + Acetyl-CoA + HCO3- <=> ADP + Orthophosphate + Malonyl-CoA (R00742, EC 6.4.1.2). Catalysed by acetyl-CoA carboxylase, biotin carboxylase subunit: NQV15_07645, NQV15_07760; acetyl-CoA/propionyl-CoA/long-chain acyl-CoA carboxylase, biotin carboxylase, biotin carboxyl carrier protein: NQV15_00345, NQV15_14235.
Acetyl-CoA => alpha-Isopropylmalate. alpha-Isopropylmalate + CoA <=> Acetyl-CoA + 3-Methyl-2-oxobutanoic acid + H2O (R01213, EC 2.3.3.13). Catalysed by 2-isopropylmalate synthase: leuA (NQV15_05895), cimA (NQV15_11910).
Phosphoenolpyruvate => Pyruvate. Nucleoside triphosphate + Pyruvate <=> NDP + Phosphoenolpyruvate (R02320, EC 2.7.1.40). Catalysed by pyruvate kinase: pyk.
Oxaloacetate <=> Phosphoenolpyruvate. GTP + Oxaloacetate <=> GDP + Phosphoenolpyruvate + CO2 (R00431, EC 4.1.1.32). Catalysed by phosphoenolpyruvate carboxykinase (GTP): NQV15_00665, NQV15_00705.
Oxaloacetate <=> Phosphoenolpyruvate. ITP + Oxaloacetate <=> IDP + Phosphoenolpyruvate + CO2 (R00726, EC 4.1.1.32). Catalysed by phosphoenolpyruvate carboxykinase (GTP): NQV15_00665, NQV15_00705.
Oxaloacetate => Pyruvate. Oxaloacetate + 2 Sodium cation <=> Pyruvate + CO2 + 2 Sodium cation (R12212, EC 7.2.4.2). Catalysed by oxaloacetate decarboxylase (Na+ extruding) subunit alpha: NQV15_07650, NQV15_07755.
(S)-Malate <=> Fumarate. (S)-Malate <=> Fumarate + H2O (R01082, EC 4.2.1.2). Catalysed by fumarate hydratase, class II: NQV15_04075.
(S)-Malate <=> Oxaloacetate. (S)-Malate + FAD <=> Oxaloacetate + FADH2 (R01257, EC 1.1.5.4). Catalysed by malate dehydrogenase (quinone): mqo (NQV15_14090).
(S)-Lactate => Acetate. (S)-Lactate + Oxygen <=> Acetate + CO2 + H2O (R00319, EC 1.13.12.4). Catalysed by lactate 2-monooxygenase: NQV15_13505.
Acetaldehyde <=> Acetyl-CoA. Acetaldehyde + CoA + NAD+ <=> Acetyl-CoA + NADH + H+ (R00228, EC 1.2.1.10). Catalysed by acetaldehyde dehydrogenase: NQV15_16675.
Ethanol <=> Acetaldehyde. Ethanol + NAD+ <=> Acetaldehyde + NADH + H+ (R00754, EC 1.1.1.1). Catalysed by alcohol dehydrogenase, propanol-preferring: NQV15_04650, adhP (NQV15_10315).
(R)-S-Lactoylglutathione => (R)-Lactate. (R)-S-Lactoylglutathione + H2O <=> Glutathione + (R)-Lactate (R01736, EC 3.1.2.6). Catalysed by hydroxyacylglutathione hydrolase: NQV15_10175.

Modules complete in this genome
CAM (Crassulacean acid metabolism), dark (M00168)
Pyruvate oxidation, pyruvate => acetyl-CoA (M00307)
